Carbohydrates and related molecules in Marinithermus hydrothermalis DSM 14884
Subsystem of EMBL GEMs Marinithermus hydrothermalis DSM 14884, a genome-scale metabolic model of Marinithermus hydrothermalis DSM 14884. It holds 4 reactions and 2 genes.
The model file names no subsystems; reactions are grouped by the subsystem or pathway that their identifiers have in BiGG, VMH, KEGG or MetaCyc, so a group may be only a fragment of its pathway.

1. Aldehyde dehydrogenase  propanal  NAD
   H2O + NAD+ + Propanal => 2 H+ + NADH + Propionate (n-C3:0)  (cytosol)
   Genes: WP_013704066.1

2. Aldehyde dehydrogenase  aminoacetaldehyde  NAD
   H2O + NAD+ + Aminoacetaldehyde => Glycine + H+ + NADH  (cytosol)
   Genes: WP_013704066.1

3. Aldehyde dehydrogenase  hexanal  NAD, EC 1.2.1.3, 1.2.1.36, 1.2.1.48
   H2O + NAD+ + Hexanal => 2 H+ + Hexanoate (n-C6:0) + NADH  (cytosol)
   Genes: WP_013704066.1

4. Tartrate decarboxylase, EC 4.1.1.73
   H+ + L-tartrate => CO2 + (R)-Glycerate  (cytosol)
   Genes: WP_052297153.1